Organism: Mucor plumbeus. Proteins placed by automatic annotation (unreviewed entries).

Member: succinate-semialdehyde dehydrogenase (NAD(+)) (EC 1.2.1.24); succinate-semialdehyde dehydrogenase [NAD(P)(+)] (EC 1.2.1.16); succinate-semialdehyde dehydrogenase (NADP(+)) (EC 1.2.1.79). Genes: INT46_008495 (A0A8H7RJW2)
  succinate semialdehyde + NAD(+) + H2O = succinate + NADH + 2 H(+) [RHEA:13217]
  succinate semialdehyde + NADP(+) + H2O = succinate + NADPH + 2 H(+) [RHEA:13213]

Pathway: 4-aminobutanoate degradation (amino-acid degradation) in Mucor plumbeus.
